# Amino acid metabolism > glutamate group amino acid biosynthesis > glutamate-derived amino acids > arginine > carbamoyl phosphate synthetase heterodimer > small subunit

Organism: Beta vulgaris subsp. vulgaris
Source: MapMan bin assignment (MapMan store resource 534)

Genes assigned to this bin (2):
- bv4_074870_ckpz
- bv7_159090_uzne

Identifier: 4.1.1.2.1.2
Parent bin: Amino acid metabolism > glutamate group amino acid biosynthesis > glutamate-derived amino acids > arginine > carbamoyl phosphate synthetase heterodimer
